Chorismate biosynthesis in Halopseudomonas xinjiangensis

Class: Metabolic intermediate biosynthesis. Proteins placed by automatic annotation (unreviewed entries).

Sub-pathway: chorismate from D-erythrose 4-phosphate and phosphoenolpyruvate
Step 1 of 7: 3-deoxy-7-phosphoheptulonate synthase (EC 2.5.1.54). Genes: SAMN05216421_1491 (A0A1H1S1Q4), SAMN05216421_1761 (A0A1H1T9E0)
  D-erythrose 4-phosphate + phosphoenolpyruvate + H2O = 7-phospho-2-dehydro-3-deoxy-D-arabino-heptonate + phosphate [RHEA:14717]
Step 2 of 7: 3-dehydroquinate synthase (EC 4.2.3.4). Genes: aroB (SAMN05216421_3315, A0A1H1YYE8)
  7-phospho-2-dehydro-3-deoxy-D-arabino-heptonate = 3-dehydroquinate + phosphate [RHEA:21968]
Step 3 of 7: 3-dehydroquinate dehydratase (EC 4.2.1.10). Genes: aroQ (SAMN05216421_0407, A0A1H1M8V8)
  3-dehydroquinate = 3-dehydroshikimate + H2O [RHEA:21096]
Step 4 of 7: shikimate dehydrogenase (NADP(+)) (EC 1.1.1.25). Genes: aroE (SAMN05216421_2982, A0A1H1XXI7)
  shikimate + NADP(+) = 3-dehydroshikimate + NADPH + H(+) [RHEA:17737]
Step 5 of 7: shikimate kinase (EC 2.7.1.71). Genes: aroK (SAMN05216421_3314, A0A1H1YYH5)
  shikimate + ATP = 3-phosphoshikimate + ADP + H(+) [RHEA:13121]
Step 6 of 7: 3-phosphoshikimate 1-carboxyvinyltransferase (EC 2.5.1.19). Genes: aroA (SAMN05216421_1845, A0A1H1TN04)
  3-phosphoshikimate + phosphoenolpyruvate = 5-O-(1-carboxyvinyl)-3-phosphoshikimate + phosphate [RHEA:21256]
Step 7 of 7: chorismate synthase (EC 4.2.3.5). Genes: aroC (SAMN05216421_0967, A0A1H1PQK7)
  5-O-(1-carboxyvinyl)-3-phosphoshikimate = chorismate + phosphate [RHEA:21020]
